UDP-N-acetyl-alpha-D-glucosamine biosynthesis in Smittium megazygosporum

Class: Nucleotide-sugar biosynthesis. Proteins placed by automatic annotation (unreviewed entries).

Sub-pathway: N-acetyl-alpha-D-glucosamine 1-phosphate from alpha-D-glucosamine 6-phosphate (route I)
Step 1 of 2: glucosamine-phosphate N-acetyltransferase (EC 2.3.1.4). Genes: BB560_000184 (A0A2T9ZL36)
  D-glucosamine 6-phosphate + acetyl-CoA = N-acetyl-D-glucosamine 6-phosphate + CoA + H(+) [RHEA:10292]
Step 2 of 2: phosphoacetylglucosamine mutase (EC 5.4.2.3). Genes: BB560_002445 (A0A2T9ZET9)
  N-acetyl-alpha-D-glucosamine 1-phosphate = N-acetyl-D-glucosamine 6-phosphate [RHEA:23804]

Sub-pathway: alpha-D-glucosamine 6-phosphate from D-fructose 6-phosphate
Step 1 of 1: glutamine--fructose-6-phosphate transaminase (isomerizing) (EC 2.6.1.16). Genes: BB560_004244 (A0A2T9Z9Q9)
  D-fructose 6-phosphate + L-glutamine = D-glucosamine 6-phosphate + L-glutamate [RHEA:13237]

Not placed at a step:
Other members. Genes: BB560_003025 (A0A2T9ZD99)
